Methylglyoxal Degradation I (SMP0296081, PW341620)

Organism: Fusobacterium varium ATCC 27725
Category: Metabolite Pathway / Metabolic
Propagated by homology from SMP0002125

Summary:
The degradation of methylglyoxal starts with methylglyoxal being degraded by interacting with glutathione and a glyoxalase resulting in the release of a (R)-S-lactoylglutatione. This compound in turn reacts with a water molecule through a glyoxalase II resulting in the releas of glutathione, a hydrogen ion and an R-lactate. The R-lactate in turn reacts with an ubiquinone through a D-lactate dehydrogenase resulting in the release of an ubiquinol and a pyruvate which can then be incorporated the pyruvate metabolism

Compounds and other labels in the diagram:
Glutathione; Hydrogen Ion; L-Lactic acid; Nickel; Protein; Pyruvaldehyde; Pyruvic acid; S-Lactoylglutathione; Ubiquinol-6; Ubiquinone-6; Water